Glycine, serine and threonine metabolism - Leopardus geoffroyi (Geoffroy's cat)
KEGG pathway lgf00260
Organism: Leopardus geoffroyi (Geoffroy's cat) (Eukaryotes > Animals > Mammals > Carnivora)
Derived from the reference map by orthology, which does not show that the pathway is active here.
Class: Metabolism > Amino acid metabolism

## Serine biosynthesis, glycerate-3P => serine (module M00020, complete in this genome)
(1) 3-Phospho-D-glycerate <=> 3-Phosphonooxypyruvate. 3-Phospho-D-glycerate + NAD+ <=> 3-Phosphonooxypyruvate + NADH + H+ (R01513, EC 1.1.1.95). Catalysed by D-3-phosphoglycerate dehydrogenase / 2-oxoglutarate reductase: PHGDH (123598560).
(2) 3-Phosphonooxypyruvate <=> O-Phospho-L-serine. O-Phospho-L-serine + 2-Oxoglutarate <=> 3-Phosphonooxypyruvate + L-Glutamate (R04173, EC 2.6.1.52). Catalysed by phosphoserine aminotransferase: PSAT1 (123593610).
(3) O-Phospho-L-serine => L-Serine. O-Phospho-L-serine + H2O <=> L-Serine + Orthophosphate (R00582, EC 3.1.3.3). Catalysed by phosphoserine phosphatase: PSPH (123588739).

## Betaine biosynthesis, choline => betaine (module M00555, complete in this genome)
(1) Choline => Betaine aldehyde. Choline + Acceptor <=> Betaine aldehyde + Reduced acceptor (R01025, EC 1.1.99.1). Catalysed by choline dehydrogenase: CHDH (123605752).
(2) Betaine aldehyde => Betaine. Betaine aldehyde + NAD+ + H2O <=> Betaine + NADH + 2 H+ (R02565, EC 1.2.1.8). Catalysed by aldehyde dehydrogenase family 7 member A1: ALDH7A1 (123602943). Alternatively: Betaine aldehyde + NADP+ + H2O <=> Betaine + NADPH + 2 H+ (R02566, EC 1.2.1.8). Catalysed by aldehyde dehydrogenase family 7 member A1: ALDH7A1.

## Glycine cleavage system (module M00621, complete in this genome)
(1) Glycine + Lipoylprotein <=> [Protein]-S8-aminomethyldihydrolipoyllysine + CO2 (R03425, EC 1.4.4.2). Catalysed by glycine cleavage system P protein (glycine dehydrogenase): GLDC (123592460).
(2) [Protein]-S8-aminomethyldihydrolipoyllysine + Tetrahydrofolate <=> Dihydrolipoylprotein + 5,10-Methylenetetrahydrofolate + Ammonia (R04125, EC 2.1.2.10). Catalysed by glycine cleavage system T protein (aminomethyltransferase): AMT (123607482).
(3) Dihydrolipoylprotein => Lipoylprotein. Dihydrolipoylprotein + NAD+ <=> Lipoylprotein + NADH + H+ (R03815, EC 1.8.1.4). Catalysed by dihydrolipoyl dehydrogenase: DLD (123606285).
(4) From the substrate of step 2: Glycine + Tetrahydrofolate => Ammonia + 5,10-Methylenetetrahydrofolate. Glycine + Tetrahydrofolate + NAD+ <=> 5,10-Methylenetetrahydrofolate + Ammonia + CO2 + NADH + H+ (R01221, EC 1.4.1.27). Catalysed by glycine cleavage system P protein (glycine dehydrogenase): GLDC; dihydrolipoyl dehydrogenase: DLD; glycine cleavage system T protein (aminomethyltransferase): AMT; glycine cleavage system H protein: GCSH (123577684), 123595171.

## Betaine metabolism, animals, betaine => glycine (module M00974, complete in this genome)
(1) Betaine => N,N-Dimethylglycine. Betaine + L-Homocysteine <=> N,N-Dimethylglycine + L-Methionine (R02821, EC 2.1.1.5). Catalysed by betaine-homocysteine S-methyltransferase: BHMT (123607363).
(2) N,N-Dimethylglycine => Sarcosine. N,N-Dimethylglycine + Tetrahydrofolate + Electron-transferring flavoprotein <=> Sarcosine + 5,10-Methylenetetrahydrofolate + Reduced electron-transferring flavoprotein (R01565, EC 1.5.8.4). Catalysed by dimethylglycine dehydrogenase: DMGDH (123607351).
(3) Sarcosine => Glycine. Sarcosine + Tetrahydrofolate + Electron-transferring flavoprotein <=> Glycine + 5,10-Methylenetetrahydrofolate + Reduced electron-transferring flavoprotein (R00611, EC 1.5.8.3). Catalysed by sarcosine dehydrogenase: SARDH (123593787).

## Cysteine biosynthesis, homocysteine + serine => cysteine (module M00338, complete in this genome)
(1) L-Serine + L-Homocysteine => L-Cystathionine. L-Serine + L-Homocysteine <=> L-Cystathionine + H2O (R01290, EC 4.2.1.22). Catalysed by cystathionine beta-synthase: CBS (123610516).
(2) L-Cystathionine <=> L-Cysteine. L-Cystathionine + H2O <=> L-Cysteine + Ammonia + 2-Oxobutanoate (R01001, EC 4.4.1.1). Catalysed by cystathionine gamma-lyase: CTH (123598055).

## Creatine pathway (module M00047, complete in this genome)
(1) L-Arginine => Guanidinoacetate. L-Arginine + Glycine <=> L-Ornithine + Guanidinoacetate (R00565, EC 2.1.4.1). Catalysed by glycine amidinotransferase: GATM (123583078).
(2) Guanidinoacetate => Creatine. S-Adenosyl-L-methionine + Guanidinoacetate <=> S-Adenosyl-L-homocysteine + Creatine (R01883, EC 2.1.1.2). Catalysed by guanidinoacetate N-methyltransferase: GAMT (123605000).
(3) Creatine => Phosphocreatine. ATP + Creatine <=> ADP + Phosphocreatine (R01881, EC 2.7.3.2). Catalysed by creatine kinase: CKB (123582118), 123583119, CKMT2 (123607674); creatine kinase M-type: CKM (123578776).
(4) Phosphocreatine => Creatinine. Phosphocreatine <=> Creatinine + Orthophosphate (R07420). Non-enzymatic.

## Further reactions
* Sarcosine => Glycine. Sarcosine + H2O + Oxygen <=> Glycine + Formaldehyde + Hydrogen peroxide (R00610, EC 1.5.3.1). Catalysed by sarcosine oxidase / L-pipecolate oxidase: PIPOX (123603235).
* Glycine <=> L-Serine. 5,10-Methylenetetrahydrofolate + Glycine + H2O <=> Tetrahydrofolate + L-Serine (R00945, EC 2.1.2.1). Catalysed by glycine hydroxymethyltransferase: SHMT2 (123590067), SHMT1 (123603110).
* L-Serine => Pyruvate. L-Serine <=> Pyruvate + Ammonia (R00220, EC 4.3.1.17, 4.3.1.19). Catalysed by L-serine/L-threonine ammonia-lyase: SDSL (123587641), SDS (123588566).
* L-Threonine <=> Glycine. L-Threonine <=> Glycine + Acetaldehyde (R00751, EC 4.1.2.48). Catalysed by threonine aldolase: 123604611.
* Glycine => Glyoxylate. Glycine + H2O + Oxygen <=> Glyoxylate + Ammonia + Hydrogen peroxide (R00366, EC 1.4.3.3). Catalysed by D-amino-acid oxidase: DAO (123587653).
* Glycine <=> Sarcosine. S-Adenosyl-L-methionine + Glycine <=> S-Adenosyl-L-homocysteine + Sarcosine (R00367, EC 2.1.1.20). Catalysed by glycine N-methyltransferase: GNMT (123608393).
* Glycine <=> L-2-Amino-3-oxobutanoic acid. Acetyl-CoA + Glycine <=> CoA + L-2-Amino-3-oxobutanoic acid (R00371, EC 2.3.1.29). Catalysed by glycine C-acetyltransferase: GCAT (123590165).
* Aminoacetone => Methylglyoxal. Aminoacetone + H2O + Oxygen <=> Methylglyoxal + Ammonia + Hydrogen peroxide (R02529, EC 1.4.3.21, 1.4.3.4). Catalysed by monoamine oxidase: MAOB (123594037), MAOA (123595368); primary-amine oxidase: 123603754.
* Glycine <=> Glyoxylate. Glycine + 2-Oxoglutarate <=> Glyoxylate + L-Glutamate (R00372, EC 2.6.1.44). Catalysed by alanine-glyoxylate transaminase / (R)-3-amino-2-methylpropionate-pyruvate transaminase: AGXT2 (123577996); alanine-glyoxylate transaminase / serine-glyoxylate transaminase / serine-pyruvate transaminase: AGXT (123599722).
* Glycine => 5-Aminolevulinate. Succinyl-CoA + Glycine <=> 5-Aminolevulinate + CoA + CO2 (R00830, EC 2.3.1.37). Catalysed by 5-aminolevulinate synthase: ALAS2 (123595384), ALAS1 (123605702).
* Glycine <=> L-Allothreonine. L-Allothreonine <=> Glycine + Acetaldehyde (R06171, EC 4.1.2.48). Catalysed by threonine aldolase: 123604611.
* L-Threonine => 2-Oxobutanoate. L-Threonine <=> 2-Oxobutanoate + Ammonia (R00996, EC 4.3.1.19). Catalysed by L-serine/L-threonine ammonia-lyase: SDSL, SDS.
* L-Threonine => L-2-Amino-3-oxobutanoic acid. L-Threonine + NAD+ <=> L-2-Amino-3-oxobutanoic acid + NADH + H+ (R01465, EC 1.1.1.103). Catalysed by threonine 3-dehydrogenase: 123589761.
* L-Serine <=> Hydroxypyruvate. L-Serine + Pyruvate <=> Hydroxypyruvate + L-Alanine (R00585, EC 2.6.1.51). Catalysed by alanine-glyoxylate transaminase / serine-glyoxylate transaminase / serine-pyruvate transaminase: AGXT.
* L-Serine <=> Glycine. L-Serine + Glyoxylate <=> Hydroxypyruvate + Glycine (R00588, EC 2.6.1.45). Catalysed by alanine-glyoxylate transaminase / serine-glyoxylate transaminase / serine-pyruvate transaminase: AGXT.
* L-Serine <=> D-Serine (R00589, EC 5.1.1.18). Catalysed by serine racemase: SRR (123604394).
* L-Serine => L-Cysteine. L-Serine + Hydrogen sulfide <=> L-Cysteine + H2O (R00891, EC 4.2.1.22). Catalysed by cystathionine beta-synthase: CBS.
* D-Glycerate <=> Hydroxypyruvate. D-Glycerate + NAD+ <=> Hydroxypyruvate + NADH + H+ (R01388, EC 1.1.1.81). Catalysed by glyoxylate/hydroxypyruvate reductase: GRHPR (123593368).
* D-Glycerate <=> Hydroxypyruvate. D-Glycerate + NADP+ <=> Hydroxypyruvate + NADPH + H+ (R01392, EC 1.1.1.79, 1.1.1.81). Catalysed by glyoxylate/hydroxypyruvate reductase: GRHPR.
* D-Glycerate => 2-Phospho-D-glycerate. D-Glycerate + ATP <=> 2-Phospho-D-glycerate + ADP (R08572, EC 2.7.1.165). Catalysed by glycerate 2-kinase: GLYCTK (123605714).
* 2-Phospho-D-glycerate <=> 3-Phospho-D-glycerate (R01518, EC 5.4.2.11). Catalysed by 2,3-bisphosphoglycerate-dependent phosphoglycerate mutase: PGAM1 (123576902), 123598782, PGAM2 (123606137); bisphosphoglycerate/phosphoglycerate mutase: BPGM (123606902).

## Modules complete in this genome
* Serine biosynthesis, glycerate-3P => serine (M00020)
* Cysteine biosynthesis, homocysteine + serine => cysteine (M00338)
* Creatine pathway (M00047)
* Betaine biosynthesis, choline => betaine (M00555)
* Glycine cleavage system (M00621)
* Betaine metabolism, animals, betaine => glycine (M00974)
